Cell wall organisation > hemicellulose > xylan > biosynthesis > xylosyltransferase activities > xylosyltransferase (IRX14)
Anthoceros agrestis, MapMan bin assignment (PLAZA 5.0)

Identifier: 21.2.2.1.3.3
Parent bin: Cell wall organisation > hemicellulose > xylan > biosynthesis > xylosyltransferase activities

Genes assigned to this bin (1):
- AagrBONN_evm.TU.Sc2ySwM_369.389
